# Cc08_g00110 targets

Organism: Coffea canephora
Source: PlantRegMap
Method: promoter scan with the factor's binding motif, no further support

Genes with the motif in their promoter (2374):
Cc02_g09260, Cc04_g07930, Cc05_g12240, Cc10_g04400, Cc06_g03910, Cc03_g07090, Cc00_g27830, Cc07_g15350, Cc08_g10850, Cc05_g13920, Cc09_g09590, Cc11_g16260, Cc04_g02650, Cc01_g07600, Cc00_g02290, Cc05_g06750, Cc02_g25370, Cc07_g15080, Cc10_g12570, Cc08_g02820, Cc00_g33800, Cc03_g00290, Cc01_g17790, Cc04_g16010, Cc10_g06610,
Cc07_g11580, Cc11_g12330, Cc02_g30920, Cc02_g06780, Cc00_g27010, Cc06_g03190, Cc03_g01430, Cc06_g19330, Cc03_g09090, Cc02_g19990, Cc07_g07050, Cc02_g21020, Cc05_g05710, Cc02_g29350, Cc01_g10230, Cc09_g00130, Cc03_g04600, Cc02_g34780, Cc06_g08070, Cc08_g00920, Cc01_g21160, Cc06_g16090, Cc06_g09000, Cc07_g16260, Cc06_g22370,
Cc00_g19550, Cc05_g16250, Cc03_g04260, Cc10_g04940, Cc03_g00060, Cc11_g00920, Cc04_g15500, Cc00_g00600, Cc11_g00070, Cc10_g11660, Cc02_g30710, Cc11_g02820, Cc02_g36380, Cc06_g02290, Cc11_g14420, Cc11_g02830, Cc04_g15030, Cc07_g03620, Cc01_g08530, Cc09_g09870, Cc02_g04060, Cc02_g32330, Cc02_g02500, Cc08_g07440, Cc10_g08780,
Cc02_g25580, Cc06_g03960, Cc02_g23080, Cc06_g03310, Cc10_g09990, Cc07_g17960, Cc07_g06400, Cc06_g08630, Cc02_g13570, Cc11_g02600, Cc11_g04340, Cc03_g03370, Cc01_g20420, Cc06_g21360, Cc08_g03150, Cc06_g06320, Cc01_g17430, Cc02_g39230, Cc02_g27580, Cc03_g09140, Cc00_g33300, Cc02_g10700, Cc02_g16990, Cc05_g09930, Cc02_g05160,
Cc07_g19920, Cc08_g10830, Cc04_g15690, Cc02_g23720, Cc02_g33300, Cc04_g03760, Cc06_g21470, Cc05_g10720, Cc08_g12050, Cc10_g13540, Cc09_g03840, Cc06_g22890, Cc08_g07880, Cc00_g35520, Cc06_g05430, Cc04_g00050, Cc03_g13150, Cc11_g13320, Cc07_g08750, Cc04_g03340, Cc01_g15790, Cc06_g18850, Cc07_g04660, Cc03_g06840, Cc05_g07570,
Cc04_g01880, Cc01_g02620, Cc06_g09520, Cc11_g13920, Cc00_g14890, Cc04_g00620, Cc02_g22030, Cc03_g03780, Cc11_g10800, Cc07_g05280, Cc04_g11250, Cc02_g32100, Cc00_g03050, Cc02_g39810, Cc06_g07410, Cc06_g09650, Cc07_g14260, Cc01_g17040, Cc07_g16990, Cc08_g16510, Cc01_g16970, Cc05_g12150, Cc01_g16010, Cc08_g00900, Cc11_g05860,
Cc08_g01710, Cc00_g14370, Cc00_g27900, Cc06_g05330, Cc10_g16280, Cc00_g03390, Cc06_g10440, Cc02_g25880, Cc04_g08100, Cc02_g28270, Cc10_g14950, Cc11_g16080, Cc07_g00610, Cc07_g05900, Cc02_g00640, Cc02_g10170, Cc08_g01750, Cc05_g14970, Cc11_g02320, Cc01_g21590, Cc10_g07080, Cc07_g12520, Cc00_g08910, Cc11_g02680, Cc07_g16770,
Cc06_g20570, Cc08_g03680, Cc10_g07720, Cc08_g15360, Cc07_g12500, Cc05_g13460, Cc08_g14420, Cc10_g15520, Cc00_g08950, Cc08_g04310, Cc10_g15970, Cc00_g29650, Cc02_g33870, Cc01_g13720, Cc08_g13070, Cc01_g18810, Cc07_g09050, Cc07_g20130, Cc10_g11490, Cc08_g00460, Cc01_g06110, Cc11_g09990, Cc11_g10370, Cc02_g06930, Cc02_g22680,
Cc07_g18710, Cc02_g34380, Cc11_g07450, Cc09_g07180, Cc04_g02380, Cc06_g17080, Cc06_g10260, Cc06_g05850, Cc02_g30430, Cc01_g01870, Cc02_g06410, Cc02_g04780, Cc06_g09080, Cc10_g12660, Cc06_g00190, Cc00_g17150, Cc00_g34310, Cc01_g15710, Cc06_g00070, Cc04_g14340, Cc00_g14690, Cc10_g05690, Cc02_g38210, Cc02_g05820, Cc05_g05330,
Cc11_g04080, Cc07_g19250, Cc11_g17010, Cc00_g09110, Cc07_g08770, Cc11_g13860, Cc05_g07960, Cc02_g19490, Cc01_g01000, Cc08_g00210, Cc00_g13790, Cc10_g00680, Cc05_g05220, Cc08_g13300, Cc04_g13500, Cc01_g02450, Cc00_g27510, Cc00_g32000, Cc11_g16840, Cc04_g04550, Cc10_g15780, Cc06_g11770, Cc11_g13130, Cc01_g14320, Cc06_g22910,
Cc11_g03850, Cc00_g00770, Cc00_g34220, Cc02_g08080, Cc09_g04100, Cc07_g00900, Cc02_g09030, Cc02_g13770, Cc10_g01390, Cc04_g15450, Cc02_g21850, Cc00_g04870, Cc06_g04990, Cc05_g11520, Cc01_g00100, Cc00_g33570, Cc07_g00270, Cc03_g12640, Cc01_g13300, Cc00_g17040, Cc07_g11070, Cc11_g16960, Cc04_g06880, Cc05_g11330, Cc03_g04250,
Cc04_g16220, Cc08_g04640, Cc06_g03420, Cc02_g10190, Cc02_g05550, Cc02_g08040, Cc04_g01460, Cc10_g05180, Cc07_g00730, Cc05_g03840, Cc02_g24600, Cc06_g07060, Cc02_g00800, Cc03_g03160, Cc05_g11430, Cc10_g11800, Cc07_g08220, Cc06_g11510, Cc00_g24760, Cc06_g04740, Cc10_g15380, Cc01_g14770, Cc01_g14800, Cc06_g08870, Cc02_g02160,
Cc02_g04760, Cc02_g32920, Cc00_g02460, Cc05_g16340, Cc02_g18400, Cc07_g14650, Cc03_g00050, Cc05_g05030, Cc07_g08930, Cc04_g10640, Cc07_g07720, Cc04_g09790, Cc05_g12750, Cc04_g17270, Cc02_g25290, Cc07_g13140, Cc08_g00140, Cc00_g31420, Cc05_g05700, Cc00_g15080, Cc00_g25020, Cc05_g03600, Cc09_g06500, Cc05_g16500, Cc00_g00740,
Cc04_g07720, Cc00_g33600, Cc09_g02050, Cc02_g13510, Cc02_g02390, Cc02_g05260, Cc09_g06170, Cc06_g10150, Cc01_g11680, Cc02_g17140, Cc03_g10120, Cc02_g25590, Cc11_g10810, Cc02_g18660, Cc01_g07840, Cc08_g03020, Cc02_g36340, Cc02_g22450, Cc11_g09800, Cc10_g09070, Cc00_g03690, Cc11_g10790, Cc06_g19680, Cc10_g14500, Cc06_g21620,
Cc10_g06700, Cc10_g16200, Cc02_g07340, Cc11_g01300, Cc02_g03290, Cc02_g03380, Cc11_g11200, Cc02_g03390, Cc05_g07160, Cc00_g16530, Cc05_g01120, Cc06_g04730, Cc03_g04380, Cc02_g09160, Cc04_g00520, Cc03_g14310, Cc02_g05180, Cc01_g06470, Cc05_g15950, Cc08_g06060, Cc08_g08510, Cc00_g25130, Cc04_g04890, Cc05_g12380, Cc10_g14220,
Cc05_g08560, Cc11_g13220, Cc05_g14290, Cc05_g12190, Cc03_g08290, Cc02_g07860, Cc06_g16980, Cc07_g10980, Cc05_g00790, Cc10_g01000, Cc05_g08850, Cc07_g19510, Cc07_g15500, Cc08_g14700, Cc04_g04410, Cc07_g18880, Cc09_g06070, Cc06_g12180, Cc01_g00170, Cc02_g13370, Cc06_g02860, Cc07_g15380, Cc00_g17580, Cc11_g00130, Cc02_g20640,
Cc02_g12820, Cc02_g24710, Cc07_g03740, Cc05_g12440, Cc03_g10710, Cc00_g10940, Cc02_g15130, Cc07_g00760, Cc02_g12770, Cc02_g13520, Cc07_g09380, Cc04_g00910, Cc02_g18190, Cc10_g10950, Cc05_g13710, Cc06_g04260, Cc00_g24650, Cc07_g16010, Cc10_g01880, Cc02_g08610, Cc02_g22270, Cc11_g17500, Cc02_g04160, Cc08_g00100, Cc02_g09930,
Cc10_g14600, Cc01_g15850, Cc00_g00750, Cc02_g31290, Cc00_g18160, Cc06_g17690, Cc11_g14300, Cc01_g16060, Cc00_g11510, Cc01_g09790, Cc00_g16630, Cc03_g06870, Cc01_g09080, Cc08_g02580, Cc03_g07280, Cc11_g04320, Cc00_g28710, Cc05_g15720, Cc01_g06400, Cc07_g02110, Cc11_g08620, Cc10_g03250, Cc02_g34250, Cc00_g35320, Cc02_g16570,
Cc01_g16030, Cc09_g05530, Cc11_g04740, Cc04_g02050, Cc02_g22620, Cc11_g10030, Cc10_g00220, Cc02_g00760, Cc08_g06420, Cc05_g01110, Cc09_g00530, Cc00_g26620, Cc00_g22270, Cc05_g15070, Cc03_g01970, Cc10_g02440, Cc01_g03260, Cc02_g05920, Cc09_g10140, Cc00_g28570, Cc11_g06980, Cc01_g12820, Cc03_g15620, Cc05_g08430, Cc05_g15850,
Cc00_g00280, Cc05_g04490, Cc10_g00470, Cc01_g03620, Cc02_g24460, Cc02_g11190, Cc05_g04790, Cc04_g14420, Cc06_g00170, Cc01_g11250, Cc02_g22380, Cc03_g11910, Cc07_g06280, Cc03_g10050, Cc06_g16620, Cc00_g15990, Cc09_g01190, Cc03_g03450, Cc06_g15460, Cc02_g38570, Cc00_g21780, Cc05_g10920, Cc00_g30120, Cc11_g11520, Cc00_g00920,
Cc01_g12550, Cc05_g02700, Cc05_g13030, Cc04_g01720, Cc06_g20700, Cc07_g04180, Cc08_g02890, Cc02_g02400, Cc05_g05170, Cc11_g10660, Cc06_g09740, Cc04_g07180, Cc02_g07000, Cc00_g28140, Cc02_g06830, Cc03_g08030, Cc03_g01400, Cc03_g06400, Cc01_g06940, Cc06_g22900, Cc02_g20600, Cc00_g31440, Cc01_g07010, Cc02_g18390, Cc00_g30650,
Cc05_g09440, Cc00_g22110, Cc01_g04530, Cc03_g01650, Cc06_g13350, Cc02_g38430, Cc03_g13930, Cc06_g10550, Cc05_g02030, Cc05_g00080, Cc07_g09600, Cc08_g10460, Cc06_g07010, Cc06_g20510, Cc00_g21380, Cc01_g19110, Cc02_g28480, Cc05_g15510, Cc05_g14850, Cc10_g13490, Cc06_g02790, Cc01_g07260, Cc05_g08490, Cc04_g00490, Cc01_g20680,
Cc11_g02180, Cc04_g05810, Cc01_g01650, Cc07_g18090, Cc10_g11770, Cc06_g17600, Cc01_g15960, Cc02_g19540, Cc11_g02940, Cc09_g02370, Cc11_g14690, Cc11_g11450, Cc07_g07680, Cc08_g09600, Cc02_g09340, Cc07_g00250, Cc03_g09930, Cc09_g07540, Cc00_g19230, Cc01_g11270, Cc00_g03650, Cc09_g02320, Cc02_g24360, Cc03_g02520, Cc11_g01520,
Cc00_g22410, Cc02_g34370, Cc06_g13990, Cc01_g09020, Cc04_g13560, Cc07_g09590, Cc06_g02400, Cc05_g02050, Cc11_g12610, Cc02_g02800, Cc06_g14550, Cc03_g12290, Cc01_g21250, Cc07_g20470, Cc00_g03900, Cc09_g00380, Cc00_g17960, Cc05_g08270, Cc01_g19930, Cc00_g25350, Cc02_g21430, Cc07_g04990, Cc02_g19050, Cc09_g07380, Cc04_g12000,
Cc05_g08220, Cc04_g14330, Cc01_g19360, Cc08_g12970, Cc00_g27050, Cc00_g13760, Cc02_g38350, Cc00_g14230, Cc07_g11220, Cc01_g14300, Cc05_g14200, Cc02_g23020, Cc07_g00470, Cc02_g09310, Cc04_g15430, Cc05_g16260, Cc04_g05530, Cc05_g00190, Cc02_g03560, Cc11_g03550, Cc10_g14880, Cc01_g18340, Cc07_g16110, Cc02_g38160, Cc08_g03230,
Cc04_g16570, Cc03_g03360, Cc10_g15880, Cc02_g20660, Cc07_g03150, Cc10_g03630, Cc11_g15500, Cc10_g04540, Cc00_g00730, Cc08_g16150, Cc11_g07170, Cc07_g16030, Cc09_g08560, Cc03_g02720, Cc02_g37520, Cc06_g17820, Cc08_g15830, Cc08_g15180, Cc06_g11910, Cc01_g02050, Cc08_g09950, Cc06_g14690, Cc07_g04330, Cc10_g02960, Cc07_g11570,
Cc01_g05980, Cc01_g21280, Cc06_g20340, Cc09_g09200, Cc10_g06090, Cc06_g07340, Cc06_g07000, Cc00_g14450, Cc10_g12200, Cc05_g05930, Cc04_g10530, Cc11_g02710, Cc01_g03070, Cc08_g11760, Cc02_g05020, Cc02_g07850, Cc02_g00460, Cc02_g33600, Cc07_g02730, Cc04_g16880, Cc09_g02810, Cc01_g20560, Cc06_g12660, Cc06_g01530, Cc04_g09690,
Cc00_g26180, Cc07_g21030, Cc02_g00410, Cc05_g09680, Cc04_g00170, Cc00_g17390, Cc06_g23170, Cc11_g03040, Cc08_g01380, Cc04_g13460, Cc02_g19020, Cc06_g07390, Cc11_g08650, Cc02_g03100, Cc02_g34890, Cc10_g01630, Cc07_g12340, Cc04_g12940, Cc05_g13500, Cc05_g13840, Cc11_g08920, Cc04_g16130, Cc03_g01570, Cc02_g05320, Cc01_g18900,
Cc01_g03840, Cc07_g00180, Cc07_g10500, Cc02_g25870, Cc01_g10030, Cc00_g02240, Cc11_g11410, Cc00_g14950, Cc02_g02960, Cc06_g00500, Cc11_g07090, Cc03_g09170, Cc02_g16430, Cc01_g16080, Cc02_g37770, Cc11_g03360, Cc02_g00010, Cc07_g16980, Cc04_g01640, Cc02_g12190, Cc03_g11390, Cc10_g15760, Cc04_g04220, Cc10_g04560, Cc09_g09580,
Cc01_g05380, Cc06_g19400, Cc05_g02840, Cc05_g07630, Cc06_g19970, Cc02_g14070, Cc04_g05820, Cc03_g02820, Cc05_g11450, Cc09_g04310, Cc11_g16140, Cc03_g09600, Cc11_g13560, Cc05_g03550, Cc11_g14790, Cc10_g11960, Cc10_g07220, Cc00_g18120, Cc10_g07340, Cc07_g20380, Cc03_g14410, Cc10_g02840, Cc06_g06160, Cc03_g09230, Cc10_g09250,
Cc00_g22210, Cc07_g12400, Cc00_g08760, Cc11_g17070, Cc00_g33770, Cc01_g16430, Cc01_g17950, Cc10_g08650, Cc02_g15040, Cc07_g03420, Cc03_g14610, Cc01_g03380, Cc04_g16210, Cc00_g05860, Cc11_g13620, Cc02_g10760, Cc02_g13100, Cc02_g35130, Cc03_g00080, Cc04_g15490, Cc08_g14690, Cc05_g10460, Cc08_g06510, Cc02_g37020, Cc00_g12340,
Cc06_g11850, Cc03_g02070, Cc06_g03460, Cc00_g33480, Cc07_g15770, Cc02_g00480, Cc02_g37610, Cc08_g05250, Cc02_g36640, Cc03_g12550, Cc00_g06430, Cc04_g01700, Cc03_g07650, Cc08_g01930, Cc03_g00330, Cc03_g11110, Cc06_g17610, Cc08_g04830, Cc02_g21970, Cc08_g08500, Cc10_g04110, Cc06_g10780, Cc06_g22950, Cc02_g06880, Cc06_g22150,
Cc03_g04090, Cc04_g05800, Cc07_g19070, Cc07_g05250, Cc04_g01530, Cc10_g07940, Cc02_g12530, Cc05_g16240, Cc02_g30630, Cc02_g01030, Cc07_g19150, Cc05_g15760, Cc00_g33180, Cc06_g00340, Cc07_g09620, Cc00_g16860, Cc02_g34310, Cc01_g17240, Cc08_g16200, Cc06_g15080, Cc09_g10710, Cc09_g01160, Cc02_g39780, Cc01_g06160, Cc10_g10610,
Cc00_g35810, Cc03_g13390, Cc01_g03510, Cc08_g09620, Cc10_g12170, Cc11_g11310, Cc04_g01150, Cc07_g07670, Cc02_g12710, Cc06_g05030, Cc07_g12430, Cc01_g20360, Cc00_g07630, Cc02_g22550, Cc01_g04740, Cc00_g06710, Cc01_g19880, Cc06_g03230, Cc02_g09380, Cc02_g08490, Cc01_g02560, Cc05_g08380, Cc02_g24740, Cc01_g12540, Cc08_g00640,
Cc11_g02420, Cc02_g19480, Cc02_g19040, Cc11_g00900, Cc07_g00860, Cc08_g04280, Cc07_g11780, Cc05_g15900, Cc07_g01120, Cc08_g02710, Cc11_g15630, Cc04_g13930, Cc11_g03280, Cc11_g00270, Cc01_g16270, Cc11_g12090, Cc01_g14130, Cc02_g15470, Cc05_g16210, Cc01_g17610, Cc07_g07590, Cc07_g05340, Cc11_g17350, Cc08_g13900, Cc04_g04070,
Cc06_g07300, Cc07_g06960, Cc02_g27010, Cc04_g08480, Cc05_g13730, Cc05_g15580, Cc03_g13650, Cc04_g03790, Cc04_g11050, Cc02_g18000, Cc10_g05790, Cc11_g07230, Cc06_g01870, Cc06_g03730, Cc02_g00840, Cc07_g06380, Cc06_g00300, Cc02_g19250, Cc02_g01250, Cc03_g14640, Cc01_g19130, Cc03_g08490, Cc02_g10870, Cc05_g00010, Cc06_g04910,
Cc03_g11090, Cc06_g18590, Cc07_g06980, Cc08_g08150, Cc06_g03160, Cc10_g16190, Cc07_g20810, Cc02_g31380, Cc11_g13290, Cc07_g04280, Cc04_g09730, Cc06_g08820, Cc09_g07990, Cc09_g04600, Cc11_g04650, Cc10_g00690, Cc06_g02890, Cc09_g08060, Cc06_g05460, Cc00_g16050, Cc11_g00440, Cc02_g04010, Cc07_g04940, Cc08_g16610, Cc09_g00400,
Cc11_g12280, Cc10_g02310, Cc10_g12850, Cc11_g16610, Cc02_g08630, Cc01_g16100, Cc02_g10590, Cc04_g06030, Cc11_g16650, Cc02_g38400, Cc07_g13180, Cc06_g04030, Cc01_g19610, Cc01_g09550, Cc08_g05450, Cc08_g03820, Cc09_g06050, Cc04_g15840, Cc10_g06510, Cc08_g02400, Cc11_g03050, Cc03_g00070, Cc01_g21610, Cc02_g25560, Cc00_g12560,
Cc04_g08590, Cc07_g05880, Cc02_g35520, Cc11_g03420, Cc02_g15810, Cc01_g06200, Cc01_g03670, Cc07_g11690, Cc05_g07640, Cc03_g13910, Cc02_g19030, Cc03_g03580, Cc11_g12100, Cc10_g15620, Cc05_g03690, Cc09_g10420, Cc03_g01420, Cc05_g10070, Cc02_g00510, Cc02_g18300, Cc11_g15300, Cc03_g04910, Cc07_g13950, Cc06_g07870, Cc02_g02360,
Cc09_g10670, Cc10_g01490, Cc00_g04570, Cc07_g02210, Cc02_g10680, Cc07_g02130, Cc03_g04650, Cc08_g16050, Cc06_g13180, Cc02_g38630, Cc08_g06670, Cc01_g06610, Cc03_g03290, Cc01_g04190, Cc07_g02700, Cc02_g12310, Cc01_g09650, Cc07_g15040, Cc01_g06090, Cc10_g00670, Cc02_g18510, Cc11_g00030, Cc01_g02510, Cc09_g09380, Cc05_g15840,
Cc05_g15740, Cc01_g06520, Cc07_g03080, Cc00_g18590, Cc10_g09110, Cc01_g11130, Cc02_g31330, Cc02_g07950, Cc01_g16680, Cc06_g14670, Cc00_g01450, Cc08_g07610, Cc05_g01260, Cc08_g13970, Cc10_g13770, Cc06_g11360, Cc00_g05900, Cc11_g00370, Cc00_g00930, Cc03_g10010, Cc06_g02260, Cc06_g17060, Cc02_g03140, Cc09_g10580, Cc07_g08430,
Cc03_g00280, Cc05_g04470, Cc04_g17260, Cc05_g10660, Cc02_g16810, Cc00_g13030, Cc01_g12040, Cc02_g18180, Cc01_g00330, Cc04_g15910, Cc00_g30870, Cc10_g04780, Cc05_g02040, Cc01_g15160, Cc01_g04130, Cc07_g08450, Cc01_g01430, Cc00_g17190, Cc01_g03230, Cc07_g13490, Cc07_g20190, Cc10_g07930, Cc02_g31480, Cc07_g18520, Cc05_g01700,
Cc05_g12490, Cc02_g05710, Cc02_g03710, Cc04_g09290, Cc01_g21490, Cc10_g11250, Cc05_g03360, Cc07_g10750, Cc03_g04360, Cc09_g07170, Cc02_g21130, Cc08_g07770, Cc07_g19520, Cc05_g14440, Cc11_g14910, Cc00_g27500, Cc07_g02870, Cc10_g04220, Cc05_g10970, Cc11_g04720, Cc05_g12810, Cc02_g01800, Cc11_g06730, Cc02_g09330, Cc07_g04780,
Cc04_g00710, Cc01_g08790, Cc08_g03240, Cc06_g11870, Cc09_g00990, Cc06_g07070, Cc01_g14440, Cc11_g02950, Cc00_g35890, Cc00_g20010, Cc09_g09100, Cc00_g04810, Cc03_g00180, Cc08_g16390, Cc04_g07710, Cc11_g12750, Cc00_g30980, Cc06_g00180, Cc03_g12440, Cc05_g15710, Cc00_g24020, Cc07_g12610, Cc06_g11780, Cc06_g11810, Cc07_g04100,
Cc02_g35670, Cc02_g06450, Cc10_g12550, Cc06_g08320, Cc00_g28400, Cc01_g00060, Cc04_g02010, Cc08_g10210, Cc05_g00070, Cc02_g01680, Cc07_g19680, Cc08_g16420, Cc00_g29350, Cc07_g18410, Cc11_g15290, Cc05_g16430, Cc02_g27070, Cc01_g14250, Cc10_g14800, Cc06_g02450, Cc07_g00420, Cc01_g09660, Cc00_g25890, Cc02_g34220, Cc06_g22960,
Cc08_g13470, Cc02_g03640, Cc06_g18670, Cc07_g18330, Cc02_g05540, Cc01_g21890, Cc09_g01040, Cc02_g05280, Cc04_g11140, Cc07_g01570, Cc02_g20410, Cc10_g13300, Cc09_g01510, Cc02_g30730, Cc02_g32190, Cc11_g09610, Cc02_g25390, Cc02_g20620, Cc08_g10910, Cc02_g22140, Cc11_g15040, Cc10_g01230, Cc01_g18680, Cc02_g36910, Cc06_g11980,
Cc09_g07550, Cc10_g00330, Cc10_g00250, Cc04_g03620, Cc00_g20060, Cc09_g02910, Cc01_g10520, Cc09_g02100, Cc09_g06930, Cc06_g02730, Cc02_g20250, Cc01_g21350, Cc07_g01090, Cc10_g12430, Cc08_g06430, Cc07_g02470, Cc02_g13990, Cc01_g17320, Cc11_g04570, Cc10_g09910, Cc05_g14910, Cc00_g29910, Cc06_g23030, Cc01_g10680, Cc02_g13290,
Cc02_g18550, Cc02_g06040, Cc05_g11030, Cc02_g04870, Cc02_g07320, Cc02_g26570, Cc02_g05670, Cc03_g10460, Cc02_g22230, Cc11_g11890, Cc01_g19960, Cc02_g38540, Cc00_g35330, Cc03_g07420, Cc08_g10070, Cc07_g00130, Cc07_g03710, Cc06_g17570, Cc02_g14310, Cc02_g38560, Cc02_g04090, Cc08_g00680, Cc10_g04100, Cc03_g06580, Cc01_g04020,
Cc02_g21370, Cc01_g04180, Cc07_g19500, Cc00_g10810, Cc04_g02860, Cc07_g06800, Cc02_g08390, Cc01_g05650, Cc00_g01160, Cc09_g10500, Cc08_g15050, Cc01_g14820, Cc02_g27540, Cc02_g24760, Cc06_g09660, Cc00_g14130, Cc08_g11330, Cc11_g15340, Cc11_g06750, Cc02_g39410, Cc08_g08910, Cc06_g11150, Cc03_g05420, Cc07_g12200, Cc05_g05240,
Cc02_g06100, Cc11_g14290, Cc06_g19050, Cc00_g18800, Cc07_g00030, Cc05_g16140, Cc06_g12680, Cc03_g12200, Cc00_g10620, Cc06_g09070, Cc06_g07690, Cc10_g07800, Cc07_g00780, Cc11_g16780, Cc11_g13210, Cc05_g03930, Cc01_g02120, Cc11_g06430, Cc11_g15150, Cc02_g39510, Cc07_g10630, Cc11_g11220, Cc00_g30810, Cc07_g01160, Cc01_g19640,
Cc07_g02490, Cc10_g03260, Cc02_g18830, Cc10_g15800, Cc06_g15600, Cc09_g10400, Cc07_g11820, Cc11_g05900, Cc04_g01800, Cc07_g05080, Cc02_g04050, Cc02_g16550, Cc06_g12800, Cc02_g02370, Cc01_g16960, Cc06_g19340, Cc08_g11430, Cc01_g00020, Cc08_g15100, Cc01_g13240, Cc00_g34230, Cc07_g14560, Cc02_g27960, Cc05_g04460, Cc00_g25670,
Cc01_g02860, Cc06_g11120, Cc02_g02860, Cc11_g08560, Cc00_g02330, Cc03_g11050, Cc02_g34800, Cc02_g39030, Cc07_g19410, Cc02_g36050, Cc05_g16270, Cc10_g03280, Cc02_g29780, Cc00_g23720, Cc09_g03150, Cc01_g12590, Cc07_g00280, Cc03_g10150, Cc10_g12880, Cc00_g04990, Cc01_g03210, Cc08_g09650, Cc00_g08630, Cc10_g04460, Cc10_g02060,
Cc01_g09090, Cc10_g00130, Cc06_g01130, Cc02_g36830, Cc11_g01670, Cc10_g04450, Cc06_g06130, Cc02_g03500, Cc09_g09250, Cc04_g08160, Cc01_g18840, Cc09_g02900, Cc02_g31750, Cc02_g00070, Cc02_g02540, Cc06_g13060, Cc08_g05320, Cc09_g00390, Cc08_g14490, Cc06_g03010, Cc00_g27790, Cc01_g21360, Cc06_g20780, Cc01_g08170, Cc01_g07320,
Cc11_g00310, Cc05_g13720, Cc01_g06120, Cc11_g08310, Cc09_g07890, Cc00_g26010, Cc02_g00310, Cc01_g08160, Cc04_g10350, Cc06_g07290, Cc02_g24690, Cc01_g21380, Cc00_g06800, Cc08_g13050, Cc07_g08690, Cc00_g19150, Cc09_g04840, Cc09_g09060, Cc09_g01170, Cc00_g01000, Cc10_g01210, Cc02_g19980, Cc09_g06650, Cc05_g16380, Cc00_g10820,
Cc09_g04340, Cc09_g00670, Cc00_g28420, Cc02_g16940, Cc02_g00260, Cc11_g08550, Cc02_g10240, Cc06_g08140, Cc07_g01610, Cc00_g35530, Cc01_g16710, Cc08_g13520, Cc01_g03810, Cc02_g18060, Cc03_g11500, Cc02_g14440, Cc00_g22740, Cc07_g01000, Cc01_g03820, Cc02_g28350, Cc03_g04780, Cc08_g12200, Cc11_g10040, Cc02_g03540, Cc07_g17450,
Cc04_g11270, Cc04_g00090, Cc05_g14960, Cc07_g09130, Cc11_g09850, Cc02_g14960, Cc00_g24850, Cc03_g00780, Cc09_g04290, Cc10_g09810, Cc04_g16160, Cc00_g28270, Cc00_g22000, Cc08_g15760, Cc02_g04750, Cc06_g22660, Cc01_g15040, Cc05_g12500, Cc02_g37750, Cc11_g14620, Cc11_g15000, Cc03_g10910, Cc10_g07700, Cc02_g34530, Cc02_g31410,
Cc06_g04700, Cc07_g09120, Cc01_g06920, Cc03_g05100, Cc10_g07190, Cc03_g16110, Cc06_g12410, Cc07_g03350, Cc06_g20550, Cc00_g29360, Cc03_g01380, Cc05_g08390, Cc07_g20430, Cc00_g15540, Cc07_g12960, Cc06_g17290, Cc05_g12660, Cc11_g16100, Cc02_g13620, Cc00_g08360, Cc02_g05200, Cc08_g06240, Cc09_g03810, Cc03_g16200, Cc10_g03690,
Cc02_g15410, Cc09_g00180, Cc02_g21700, Cc09_g02410, Cc04_g12410, Cc02_g00240, Cc04_g00720, Cc02_g20580, Cc05_g06640, Cc11_g16090, Cc04_g06240, Cc08_g17120, Cc03_g00510, Cc03_g07690, Cc07_g01830, Cc10_g10690, Cc07_g16820, Cc04_g03530, Cc06_g03130, Cc00_g35090, Cc06_g14750, Cc07_g15130, Cc09_g03250, Cc02_g06030, Cc09_g00830,
Cc00_g26030, Cc11_g14000, Cc00_g21950, Cc08_g00200, Cc00_g10260, Cc09_g10590, Cc11_g12760, Cc05_g09940, Cc09_g00410, Cc02_g01240, Cc02_g06460, Cc00_g24750, Cc10_g15920, Cc04_g02350, Cc05_g02020, Cc05_g13290, Cc04_g00920, Cc08_g02620, Cc06_g06800, Cc10_g05010, Cc02_g37690, Cc11_g00910, Cc01_g08570, Cc00_g05380, Cc02_g22560,
Cc02_g29390, Cc09_g05480, Cc11_g00390, Cc08_g02300, Cc05_g15890, Cc05_g02060, Cc10_g00180, Cc02_g07970, Cc00_g00260, Cc02_g21570, Cc06_g23610, Cc03_g00260, Cc10_g03430, Cc10_g00190, Cc06_g04200, Cc02_g12860, Cc02_g01130, Cc06_g06590, Cc11_g14840, Cc10_g05720, Cc04_g15920, Cc04_g13510, Cc02_g23540, Cc11_g09290, Cc06_g17460,
Cc05_g03090, Cc07_g00650, Cc00_g12990, Cc11_g12480, Cc06_g08410, Cc09_g03020, Cc10_g15100, Cc04_g11410, Cc02_g37840, Cc04_g04360, Cc07_g06200, Cc00_g09210, Cc00_g06540, Cc00_g19690, Cc07_g04060, Cc08_g16020, Cc06_g01570, Cc04_g15930, Cc06_g05950, Cc10_g02120, Cc00_g16450, Cc10_g04310, Cc07_g08400, Cc06_g03210, Cc10_g03640,
Cc09_g08070, Cc04_g14140, Cc00_g00190, Cc04_g01630, Cc02_g06840, Cc00_g28550, Cc09_g09400, Cc08_g12180, Cc07_g15240, Cc02_g37630, Cc02_g30850, Cc06_g22430, Cc10_g01560, Cc05_g14940, Cc00_g09480, Cc01_g02870, Cc00_g28410, Cc03_g09870, Cc02_g31720, Cc03_g09320, Cc01_g16560, Cc01_g21230, Cc02_g13880, Cc00_g10610, Cc06_g02670,
Cc11_g02380, Cc04_g09070, Cc04_g06990, Cc07_g19490, Cc05_g13140, Cc11_g10620, Cc01_g21340, Cc07_g20020, Cc06_g14830, Cc10_g07250, Cc11_g15600, Cc07_g11180, Cc00_g04040, Cc04_g03250, Cc00_g08870, Cc02_g02050, Cc06_g04390, Cc05_g16420, Cc00_g28220, Cc00_g35190, Cc02_g32320, Cc00_g10470, Cc00_g20620, Cc01_g11940, Cc00_g20390,
Cc06_g20390, Cc10_g13790, Cc00_g34870, Cc07_g00150, Cc07_g18700, Cc06_g07080, Cc02_g05070, Cc05_g13220, Cc09_g02170, Cc04_g05560, Cc07_g14610, Cc01_g06590, Cc00_g13080, Cc02_g22720, Cc04_g11310, Cc05_g15180, Cc08_g12260, Cc06_g05130, Cc01_g15390, Cc07_g01440, Cc07_g13880, Cc02_g39820, Cc08_g04080, Cc01_g15080, Cc01_g11360,
Cc05_g15940, Cc06_g04150, Cc06_g15240, Cc10_g08590, Cc02_g27730, Cc02_g00030, Cc03_g13620, Cc00_g23430, Cc05_g11650, Cc07_g03510, Cc02_g16440, Cc05_g11390, Cc09_g04610, Cc01_g08190, Cc05_g00550, Cc02_g39890, Cc08_g12990, Cc04_g13280, Cc05_g15870, Cc01_g16550, Cc06_g11830, Cc00_g14760, Cc04_g02180, Cc07_g16240, Cc08_g02880,
Cc05_g00830, Cc07_g12390, Cc03_g07220, Cc10_g02690, Cc07_g01640, Cc07_g11200, Cc01_g03410, Cc07_g14060, Cc00_g26140, Cc07_g12160, Cc03_g06740, Cc11_g00930, Cc04_g00330, Cc07_g13980, Cc06_g00980, Cc11_g13650, Cc07_g00260, Cc08_g08020, Cc05_g00640, Cc01_g05220, Cc08_g17170, Cc02_g00530, Cc00_g32240, Cc08_g05890, Cc10_g06480,
Cc07_g01300, Cc11_g07400, Cc08_g09560, Cc08_g06970, Cc08_g10340, Cc02_g01300, Cc11_g02610, Cc10_g08610, Cc06_g04110, Cc00_g31890, Cc08_g14250, Cc10_g06290, Cc11_g04530, Cc00_g13040, Cc11_g15610, Cc08_g10330, Cc09_g03390, Cc03_g02750, Cc06_g10760, Cc02_g09590, Cc02_g11710, Cc02_g17680, Cc02_g01430, Cc07_g12050, Cc10_g04810,
Cc05_g03010, Cc06_g12580, Cc02_g07890, Cc06_g16170, Cc09_g06780, Cc00_g26160, Cc00_g15480, Cc03_g00320, Cc04_g07630, Cc04_g04490, Cc03_g12540, Cc05_g14760, Cc00_g23450, Cc06_g19120, Cc07_g03800, Cc03_g08380, Cc07_g16730, Cc02_g39350, Cc00_g11160, Cc02_g22080, Cc07_g08080, Cc02_g11180, Cc11_g09950, Cc10_g00390, Cc06_g11790,
Cc04_g16200, Cc00_g13720, Cc05_g14540, Cc02_g13300, Cc08_g16010, Cc01_g13710, Cc02_g38030, Cc10_g03180, Cc07_g01190, Cc02_g23760, Cc11_g04490, Cc02_g04460, Cc03_g14220, Cc06_g08640, Cc01_g12800, Cc06_g18940, Cc02_g34840, Cc05_g15130, Cc06_g05260, Cc01_g11020, Cc07_g12170, Cc02_g20670, Cc06_g03830, Cc05_g11320, Cc02_g24280,
Cc06_g18580, Cc04_g01670, Cc02_g13040, Cc04_g09910, Cc03_g08300, Cc03_g13830, Cc11_g03930, Cc06_g10590, Cc00_g35870, Cc01_g03850, Cc10_g04270, Cc00_g18370, Cc06_g15680, Cc08_g14230, Cc02_g18840, Cc04_g15000, Cc01_g12860, Cc06_g03860, Cc04_g09430, Cc08_g09740, Cc02_g19700, Cc06_g20600, Cc11_g14970, Cc07_g08900, Cc01_g16690,
Cc10_g03090, Cc00_g16010, Cc05_g15450, Cc08_g15500, Cc07_g09280, Cc02_g17860, Cc01_g16920, Cc04_g15820, Cc10_g10860, Cc02_g35350, Cc10_g01420, Cc07_g19240, Cc02_g00150, Cc08_g12400, Cc06_g10510, Cc09_g01150, Cc06_g22380, Cc01_g11380, Cc02_g12490, Cc06_g11280, Cc06_g03120, Cc10_g02280, Cc00_g20370, Cc02_g30650, Cc09_g06810,
Cc05_g05060, Cc06_g01990, Cc00_g09390, Cc10_g00620, Cc06_g16640, Cc11_g03560, Cc03_g14130, Cc08_g11540, Cc08_g16800, Cc06_g07580, Cc06_g05890, Cc01_g00160, Cc10_g03550, Cc00_g17750, Cc07_g17980, Cc10_g05410, Cc00_g00460, Cc07_g12320, Cc05_g04800, Cc11_g12540, Cc02_g00650, Cc08_g14550, Cc11_g12840, Cc02_g12750, Cc10_g08110,
Cc00_g25870, Cc04_g12730, Cc00_g19280, Cc10_g14660, Cc08_g16890, Cc07_g20300, Cc02_g06540, Cc02_g08620, Cc11_g10580, Cc02_g25510, Cc02_g05880, Cc07_g17870, Cc04_g01650, Cc02_g06430, Cc07_g02590, Cc02_g15110, Cc07_g02750, Cc02_g19010, Cc07_g07600, Cc02_g15100, Cc06_g07050, Cc02_g26180, Cc00_g06400, Cc04_g04500, Cc09_g08650,
Cc08_g03430, Cc00_g08930, Cc01_g13290, Cc06_g19590, Cc09_g04140, Cc02_g22690, Cc02_g29160, Cc06_g11160, Cc00_g08000, Cc03_g12100, Cc06_g01660, Cc09_g06640, Cc04_g08840, Cc06_g00910, Cc02_g07050, Cc00_g33450, Cc11_g16130, Cc01_g12890, Cc03_g00160, Cc08_g02600, Cc00_g18300, Cc07_g07970, Cc06_g01240, Cc03_g08080, Cc02_g05530,
Cc02_g18310, Cc05_g14380, Cc07_g12600, Cc05_g15970, Cc05_g01560, Cc01_g16440, Cc10_g10650, Cc00_g24430, Cc07_g16340, Cc11_g08350, Cc10_g02610, Cc09_g04660, Cc06_g22720, Cc07_g14280, Cc10_g16150, Cc11_g09170, Cc05_g00730, Cc00_g23540, Cc06_g02150, Cc02_g34450, Cc01_g13360, Cc01_g16160, Cc05_g05660, Cc00_g00900, Cc06_g00800,
Cc00_g24770, Cc11_g01650, Cc10_g06310, Cc02_g20770, Cc02_g31150, Cc06_g10830, Cc06_g00230, Cc10_g02490, Cc00_g18380, Cc01_g21660, Cc03_g04080, Cc07_g19820, Cc06_g21740, Cc06_g02140, Cc09_g09570, Cc03_g07880, Cc06_g04840, Cc02_g23150, Cc01_g13250, Cc07_g14630, Cc00_g19350, Cc05_g05490, Cc01_g14280, Cc04_g16980, Cc07_g02720,
Cc07_g14450, Cc10_g15010, Cc10_g07100, Cc08_g15330, Cc06_g07040, Cc04_g07340, Cc02_g39990, Cc05_g07490, Cc07_g03480, Cc01_g10190, Cc07_g18080, Cc11_g04230, Cc09_g00220, Cc07_g15220, Cc06_g01380, Cc00_g16340, Cc02_g11230, Cc03_g13370, Cc11_g12130, Cc02_g10900, Cc02_g21990, Cc11_g14200, Cc06_g17370, Cc06_g02760, Cc05_g12430,
Cc05_g15930, Cc00_g29170, Cc11_g02100, Cc02_g31000, Cc06_g02160, Cc02_g18240, Cc06_g06770, Cc00_g10050, Cc02_g21800, Cc10_g03130, Cc00_g24180, Cc09_g10660, Cc01_g19380, Cc05_g12780, Cc02_g39520, Cc06_g02420, Cc08_g13030, Cc00_g02010, Cc01_g19180, Cc01_g17080, Cc06_g23870, Cc02_g38840, Cc07_g02810, Cc02_g23090, Cc05_g10050,
Cc03_g07270, Cc11_g15080, Cc01_g17400, Cc04_g01900, Cc07_g14110, Cc02_g19060, Cc05_g01200, Cc06_g09170, Cc10_g01740, Cc01_g14700, Cc02_g38460, Cc10_g07580, Cc00_g04250, Cc00_g01980, Cc02_g02040, Cc06_g13650, Cc05_g13350, Cc02_g17590, Cc08_g00840, Cc08_g10620, Cc06_g13030, Cc04_g02800, Cc08_g06050, Cc08_g12890, Cc08_g00310,
Cc06_g10190, Cc08_g03010, Cc00_g31630, Cc00_g18780, Cc01_g09980, Cc04_g11910, Cc08_g06490, Cc02_g07090, Cc02_g03740, Cc00_g04750, Cc07_g11360, Cc04_g06260, Cc02_g13470, Cc08_g09030, Cc00_g01500, Cc03_g00600, Cc05_g01140, Cc07_g13260, Cc01_g17150, Cc02_g24030, Cc08_g05640, Cc03_g00380, Cc00_g24120, Cc01_g14200, Cc01_g05770,
Cc08_g09330, Cc03_g08460, Cc07_g08310, Cc07_g17650, Cc09_g05440, Cc01_g13910, Cc00_g13700, Cc07_g05790, Cc02_g38670, Cc08_g07260, Cc02_g18290, Cc03_g12570, Cc08_g00860, Cc02_g31180, Cc06_g07120, Cc05_g10500, Cc11_g03150, Cc03_g16220, Cc07_g03290, Cc11_g08170, Cc11_g16440, Cc03_g03380, Cc02_g39970, Cc02_g15490, Cc10_g02740,
Cc02_g36970, Cc00_g30890, Cc08_g16820, Cc02_g37430, Cc07_g14520, Cc08_g07430, Cc00_g35450, Cc00_g23530, Cc06_g00160, Cc04_g05680, Cc09_g02490, Cc09_g02480, Cc02_g19180, Cc08_g15910, Cc02_g25760, Cc11_g13640, Cc03_g05200, Cc01_g03540, Cc05_g01820, Cc00_g12840, Cc04_g03720, Cc00_g15290, Cc07_g07440, Cc10_g00860, Cc01_g18010,
Cc07_g14050, Cc11_g12680, Cc02_g34900, Cc01_g19680, Cc07_g15140, Cc06_g09700, Cc10_g06030, Cc07_g08940, Cc02_g06870, Cc06_g03530, Cc06_g02630, Cc04_g01540, Cc00_g02110, Cc01_g04460, Cc02_g23470, Cc02_g04770, Cc07_g01410, Cc02_g02120, Cc02_g37800, Cc11_g00690, Cc08_g00870, Cc01_g03320, Cc07_g17260, Cc11_g00800, Cc06_g15530,
Cc02_g37830, Cc06_g10490, Cc01_g10670, Cc04_g15200, Cc00_g19600, Cc00_g20680, Cc02_g33110, Cc02_g36590, Cc08_g13310, Cc02_g39390, Cc05_g00880, Cc00_g26750, Cc02_g28760, Cc06_g04870, Cc11_g00040, Cc07_g00640, Cc00_g29160, Cc00_g33760, Cc05_g16410, Cc00_g08750, Cc00_g19360, Cc02_g09690, Cc09_g04420, Cc07_g01010, Cc06_g00840,
Cc03_g14940, Cc06_g11460, Cc11_g09580, Cc04_g13870, Cc01_g12640, Cc01_g21880, Cc00_g07310, Cc06_g20470, Cc04_g02410, Cc08_g16460, Cc00_g24270, Cc01_g17750, Cc07_g11230, Cc02_g24260, Cc04_g00480, Cc03_g00460, Cc11_g16920, Cc08_g00530, Cc01_g17200, Cc01_g02150, Cc04_g07470, Cc03_g08960, Cc10_g12580, Cc08_g12820, Cc02_g26290,
Cc04_g11730, Cc10_g00730, Cc07_g12550, Cc01_g20000, Cc04_g16870, Cc05_g16520, Cc02_g23860, Cc03_g00340, Cc11_g04450, Cc03_g00470, Cc02_g24190, Cc01_g13960, Cc06_g14390, Cc00_g10630, Cc07_g07280, Cc03_g03150, Cc01_g02410, Cc04_g08570, Cc00_g24440, Cc04_g08450, Cc02_g36680, Cc09_g05420, Cc10_g09680, Cc00_g12790, Cc06_g03180,
Cc08_g03220, Cc03_g02210, Cc01_g07180, Cc11_g15750, Cc09_g00880, Cc02_g12630, Cc00_g19370, Cc07_g01930, Cc00_g09300, Cc00_g08730, Cc07_g05670, Cc01_g21210, Cc10_g10430, Cc03_g09180, Cc00_g06740, Cc02_g34300, Cc02_g16320, Cc01_g12620, Cc01_g12150, Cc10_g15680, Cc07_g21260, Cc00_g09420, Cc07_g08520, Cc02_g38480, Cc02_g00660,
Cc03_g07210, Cc11_g01900, Cc05_g11120, Cc04_g12070, Cc02_g31010, Cc11_g00590, Cc04_g12600, Cc07_g20990, Cc06_g01520, Cc00_g21040, Cc00_g36010, Cc01_g20670, Cc07_g00040, Cc10_g10800, Cc01_g02540, Cc02_g35000, Cc02_g11430, Cc00_g19100, Cc00_g34180, Cc08_g17050, Cc07_g10960, Cc01_g05280, Cc00_g23640, Cc07_g07450, Cc02_g03180,
Cc02_g13650, Cc04_g06950, Cc04_g01400, Cc06_g10310, Cc01_g19430, Cc07_g00960, Cc00_g04300, Cc03_g15580, Cc04_g06940, Cc04_g00270, Cc01_g09630, Cc10_g00510, Cc00_g32130, Cc08_g01730, Cc03_g15340, Cc02_g16020, Cc02_g34570, Cc02_g28460, Cc10_g02430, Cc11_g16670, Cc06_g06380, Cc02_g02840, Cc00_g25520, Cc00_g21460, Cc00_g29750,
Cc02_g01930, Cc02_g16200, Cc00_g12440, Cc04_g10930, Cc00_g01970, Cc01_g10000, Cc02_g11410, Cc08_g08610, Cc08_g14170, Cc08_g02480, Cc02_g06980, Cc00_g00440, Cc07_g20790, Cc04_g10180, Cc02_g39450, Cc00_g08500, Cc06_g20970, Cc07_g19280, Cc09_g07220, Cc03_g07490, Cc01_g21130, Cc07_g02340, Cc03_g02040, Cc00_g10200, Cc08_g02290,
Cc08_g16970, Cc05_g09390, Cc06_g04120, Cc02_g20140, Cc08_g02840, Cc05_g14900, Cc07_g06010, Cc11_g06900, Cc06_g03150, Cc00_g31390, Cc04_g11610, Cc02_g13580, Cc02_g32810, Cc09_g03400, Cc00_g04850, Cc11_g02720, Cc07_g01220, Cc03_g11000, Cc06_g07810, Cc04_g16150, Cc04_g01580, Cc06_g14730, Cc02_g34860, Cc05_g01980, Cc02_g10230,
Cc00_g27110, Cc05_g05980, Cc01_g20120, Cc02_g37070, Cc03_g05790, Cc02_g13440, Cc06_g09920, Cc10_g02730, Cc00_g24800, Cc07_g07650, Cc10_g00560, Cc09_g10510, Cc05_g09430, Cc00_g14880, Cc00_g02500, Cc08_g13580, Cc01_g14870, Cc02_g08170, Cc04_g11160, Cc10_g00650, Cc07_g11120, Cc04_g06690, Cc06_g21090, Cc08_g16000, Cc08_g13230,
Cc11_g04770, Cc01_g15050, Cc11_g15960, Cc08_g08200, Cc05_g13950, Cc08_g12590, Cc02_g03680, Cc09_g10900, Cc00_g17630, Cc09_g08860, Cc02_g05170, Cc02_g11200, Cc01_g21820, Cc01_g09780, Cc11_g01540, Cc04_g15960, Cc03_g10720, Cc00_g12280, Cc03_g00670, Cc02_g38240, Cc08_g11900, Cc04_g08460, Cc02_g02030, Cc03_g00040, Cc06_g12380,
Cc04_g00010, Cc10_g14850, Cc03_g02220, Cc05_g15820, Cc05_g14120, Cc02_g22260, Cc03_g13950, Cc02_g17330, Cc02_g22410, Cc09_g06120, Cc04_g16020, Cc00_g11830, Cc11_g03230, Cc00_g19020, Cc04_g12680, Cc02_g02550, Cc07_g16230, Cc08_g04040, Cc06_g17640, Cc07_g15880, Cc07_g06230, Cc04_g07350, Cc02_g00970, Cc08_g16440, Cc02_g33810,
Cc06_g13570, Cc00_g08180, Cc07_g04240, Cc05_g04600, Cc07_g06290, Cc04_g07150, Cc02_g02690, Cc10_g07240, Cc01_g21560, Cc02_g32430, Cc05_g01880, Cc02_g17120, Cc10_g06770, Cc02_g22160, Cc11_g01240, Cc08_g02870, Cc07_g09770, Cc06_g14000, Cc08_g06560, Cc09_g10170, Cc00_g09290, Cc11_g03980, Cc02_g17660, Cc08_g03540
